N-acetylneuraminate degradation in Penelope pileata

Class: Amino-sugar metabolism. Proteins placed by automatic annotation (unreviewed entries).

Sub-pathway: D-fructose 6-phosphate from N-acetylneuraminate
Step 4 of 5: N-acetylglucosamine-6-phosphate deacetylase (EC 3.5.1.25). Genes: Amdhd2 (PENPIL_R05592, A0A851PHZ9)
  N-acetyl-D-glucosamine 6-phosphate + H2O = D-glucosamine 6-phosphate + acetate [RHEA:22936]
